# Taurine and hypotaurine metabolism - Candidatus Kaistella beijingensis
KEGG pathway kbe00430
Organism: Candidatus Kaistella beijingensis (Prokaryotes > Bacteria > Bacteroidota > Kaistella)
Genes are placed on KEGG's reference pathway by orthology. The organism may not use every step.
Class: Metabolism > Metabolism of other amino acids

[Reactions]
- L-Cysteine => 3-Sulfino-L-alanine. L-Cysteine + Oxygen <=> 3-Sulfino-L-alanine (R00893, EC 1.13.11.20). Catalysed by cysteine dioxygenase: J4771_04865.
- Taurine => 5-L-Glutamyl-taurine. (5-L-Glutamyl)-peptide + Taurine <=> Peptide + 5-L-Glutamyl-taurine (R01687, EC 2.3.2.2). Catalysed by gamma-glutamyltranspeptidase / glutathione hydrolase: ggt (J4771_05415).
- L-Alanine <=> Pyruvate. L-Alanine + NAD+ + H2O <=> Pyruvate + Ammonia + NADH + H+ (R00396, EC 1.4.1.1). Catalysed by alanine dehydrogenase: J4771_03030.
